CTP biosynthesis via salvage pathway in Halobacillus litoralis

Class: Pyrimidine metabolism. Proteins placed by automatic annotation (unreviewed entries).

Sub-pathway: CTP from cytidine
Step 1 of 3: uridine/cytidine kinase (EC 2.7.1.48). Genes: udk (GLV98_00150, A0A845E7X5)
  uridine + ATP = UMP + ADP + H(+) [RHEA:16825]
  cytidine + ATP = CMP + ADP + H(+) [RHEA:24674]
Step 1 of 3: uridine/cytidine kinase (EC 2.7.1.48). Genes: udk (HLI_18765, A0A410MH74)
  cytidine + ATP = CMP + ADP + H(+) [RHEA:24674]
  uridine + ATP = UMP + ADP + H(+) [RHEA:16825]
